Cellular processes

Organism: Oryza longistaminata
Source: Plant Reactome R-OLO-2894886; GO: cellular process (GO:0009987)

Inferred computationally, by protein orthology, from the curated rice pathway; names of forms and residue numbers follow that pathway's proteins.

Contains the pathways:
- Cell cycle

Genes (sub-pathways included) (59): AMDW01141477.1_FG001, KN538683.1_FG005, KN538683.1_FG100, KN538685.1_FG137, KN538692.1_FG113, KN538696.1_FG013, KN538697.1_FG041, KN538702.1_FG077, KN538710.1_FG059, KN538743.1_FG050, KN538747.1_FG042, KN538749.1_FG011, KN538751.1_FG012, KN538761.1_FG048, KN538781.1_FG057, KN538791.1_FG002, KN538795.1_FG009, KN538834.1_FG047, KN538837.1_FG012, KN538847.1_FG001, KN538901.1_FG030, KN538909.1_FG021, KN538922.1_FG008, KN539018.1_FG010, KN539071.1_FG014, KN539086.1_FG017, KN539093.1_FG007, KN539110.1_FG002, KN539161.1_FG011, KN539195.1_FG020, KN539207.1_FG003, KN539241.1_FG023, KN539268.1_FG002, KN539291.1_FG013, KN539486.1_FG008, KN539598.1_FG014, KN539632.1_FG004, KN539637.1_FG003, KN539707.1_FG002, KN539743.1_FG004, KN539777.1_FG009, KN539901.1_FG007, KN540036.1_FG003, KN540070.1_FG002, KN540178.1_FG002, KN540275.1_FG001, KN540287.1_FG005, KN540428.1_FG002, KN540499.1_FG002, KN540555.1_FG001, KN540590.1_FG003, KN541185.1_FG005, KN541303.1_FG001, KN541504.1_FG002, KN541552.1_FG001, KN541873.1_FG001, KN542004.1_FG001, KN542380.1_FG003, KN542808.1_FG001